IMP biosynthesis via salvage pathway in Beauveria brongniartii RCEF 3172

Class: Purine metabolism. Proteins placed by automatic annotation (unreviewed entries).

Other members. Genes: BBO_09365 (A0A166VSS4)
